Riboflavin biosynthesis in Aureobasidium pullulans EXF-150

Class: Cofactor biosynthesis. Proteins placed by automatic annotation (unreviewed entries).

Sub-pathway: 2-hydroxy-3-oxobutyl phosphate from D-ribulose 5-phosphate
Step 1 of 1: 3,4-dihydroxy-2-butanone-4-phosphate synthase (EC 4.1.99.12). Genes: M438DRAFT_266385 (A0A074XPK1)
  D-ribulose 5-phosphate = (2S)-2-hydroxy-3-oxobutyl phosphate + formate + H(+) [RHEA:18457]

Sub-pathway: riboflavin from 2-hydroxy-3-oxobutyl phosphate and 5-amino-6-(D-ribitylamino)uracil
Step 1 of 2: 6,7-dimethyl-8-ribityllumazine synthase (EC 2.5.1.78). Genes: M438DRAFT_375017 (A0A074XQ01)
  (2S)-2-hydroxy-3-oxobutyl phosphate + 5-amino-6-(D-ribitylamino)uracil = 6,7-dimethyl-8-(1-D-ribityl)lumazine + phosphate + 2 H2O + H(+) [RHEA:26152]
